Taurine and hypotaurine metabolism - Nitrospira tepida
KEGG pathway nti00430
Organism: Nitrospira tepida (Prokaryotes > Bacteria > Nitrospirota > Nitrospira)
Derived from the reference map by orthology, which does not show that the pathway is active here.
Class: Metabolism > Metabolism of other amino acids

Reactions:
Acetyl phosphate <=> Acetate. ATP + Acetate <=> ADP + Acetyl phosphate (R00315, EC 2.7.2.1). Catalysed by acetate kinase: DNFV4_02539.
Sulfoacetate => Sulfoacetyl-CoA. Sulfoacetate + CoA + ATP <=> Sulfoacetyl-CoA + AMP + Diphosphate (R13030, EC 6.2.1.-). Catalysed by sulfoacetate-CoA ligase: DNFV4_00332.
L-Alanine <=> Pyruvate. L-Alanine + NAD+ + H2O <=> Pyruvate + Ammonia + NADH + H+ (R00396, EC 1.4.1.1). Catalysed by alanine dehydrogenase: DNFV4_01596.
